Organism: Haloflavibacter putidus. Proteins placed by automatic annotation (unreviewed entries).

Sub-pathway: (S)-malate from fumarate
Step 1 of 1: fumarate hydratase (EC 4.2.1.2). Genes: fumC (FKR84_02740, A0A507ZU57)
  (S)-malate = fumarate + H2O [RHEA:12460]

Sub-pathway: oxaloacetate from (S)-malate (quinone route)
Step 1 of 1: malate dehydrogenase (quinone) (EC 1.1.5.4). Genes: mqo (FKR84_05770, A0A507ZT28)
  (S)-malate + a quinone = a quinol + oxaloacetate [RHEA:46012]

Sub-pathway: isocitrate from oxaloacetate
Step 1 of 2: citrate synthase (unknown stereospecificity) (EC 2.3.3.16); citrate (Si)-synthase (EC 2.3.3.1). Genes: FKR84_11740 (A0A507ZBC3)
  oxaloacetate + acetyl-CoA + H2O = citrate + CoA + H(+) [RHEA:16845]
Step 2 of 2: aconitate hydratase (EC 4.2.1.3). Genes: acnA (FKR84_06410, A0A507ZPT9), FKR84_08255 (A0A507ZYF7)
  citrate = D-threo-isocitrate [RHEA:10336]

Sub-pathway: succinate from succinyl-CoA (ligase route)
Step 1 of 1: succinate--CoA ligase (ADP-forming) (EC 6.2.1.5); succinate--CoA ligase (GDP-forming) (EC 6.2.1.4). Genes: sucC (FKR84_11240, A0A507ZES7), sucD (FKR84_06605, A0A507ZR23)
  succinate + ATP + CoA = succinyl-CoA + ADP + phosphate [RHEA:17661]
  GTP + succinate + CoA = succinyl-CoA + GDP + phosphate [RHEA:22120]

Pathway: tricarboxylic acid cycle (carbohydrate metabolism) in Haloflavibacter putidus.
